A KEGG organism pathway
Organism: Lacticaseibacillus zeae (Prokaryotes > Bacteria > Bacilli > Lacticaseibacillus)
Genes are placed on KEGG's reference pathway by orthology. The organism may not use every step.

Reaction sequence 1:
(1) D-Glucose 1-phosphate => dTDP-glucose. dTTP + D-Glucose 1-phosphate <=> Diphosphate + dTDP-glucose (R02328, EC 2.7.7.24). Catalysed by glucose-1-phosphate thymidylyltransferase: rfbA (KG087_09540).
(2) dTDP-glucose => dTDP-4-oxo-6-deoxy-D-glucose. dTDP-glucose <=> dTDP-4-oxo-6-deoxy-D-glucose + H2O (R06513, EC 4.2.1.46). Catalysed by dTDP-glucose 4,6-dehydratase: rfbB (KG087_09530).
(3) dTDP-4-oxo-6-deoxy-D-glucose <=> dTDP-4-dehydro-beta-L-rhamnose (R06514, EC 5.1.3.13). Catalysed by dTDP-4-dehydrorhamnose 3,5-epimerase: rfbC (KG087_09535).
(4) dTDP-4-dehydro-beta-L-rhamnose => dTDP-L-rhamnose. dTDP-L-rhamnose + NADP+ <=> dTDP-4-dehydro-beta-L-rhamnose + NADPH + H+ (R02777, EC 1.1.1.133). Catalysed by dTDP-4-dehydrorhamnose reductase: rfbD (KG087_09525).

Compounds on the reference map, across all species:
D-Glucose 1-phosphate; dTDP-4-dehydro-beta-L-rhamnose; dTDP-glucose; dTDP-6-deoxy-beta-L-talose; dTDP-L-rhamnose; dTDP-4-amino-4,6-dideoxy-D-glucose; dTDP-D-glucuronate; dTDP-3,4-dioxo-2,6-dideoxy-D-glucose; dTDP-D-fucose; dTDP-4-dimethylamino-4,6-dideoxy-5-C-methyl-D-allose; dTDP-4-oxo-5-C-methyl-L-rhamnose; dTDP-4-amino-4,6-dideoxy-5-C-methyl-D-allose; dTDP-4-oxo-6-deoxy-D-glucose; dTDP-3-oxo-6-deoxy-D-glucose; dTDP-3-oxo-4,6-dideoxy-D-glucose; dTDP-3-amino-3,4,6-trideoxy-D-glucose; dTDP-D-desosamine; dTDP-6-deoxy-D-allose; dTDP-3-methyl-4-oxo-2,6-dideoxy-L-allose; dTDP-L-mycarose; Maltol; dTDP-L-megosamine; dTDP-L-olivose; dTDP-L-oleandrose; dTDP-4-oxo-2,6-dideoxy-D-glucose; dTDP-3-amino-3,6-dideoxy-D-glucose; dTDP-4-oxo-6-deoxy-D-allose; dTDP-4-oxo-2,6-dideoxy-L-mannose; dTDP-4-oxo-2,6-dideoxy-D-allose; dTDP-D-mycaminose; dTDP-3-amino-2,3,6-trideoxy-4-keto-D-glucose; dTDP-5-dimethyl-L-lyxose; dTDP-3-oxo-2,6-dideoxy-D-glucose; dTDP-2,6-dideoxy-D-kanosamine; dTDP-D-angolosamine; dTDP-4-oxo-2,3,6-trideoxy-D-glucose; dTDP-4-amino-2,3,4,6-tetradeoxy-D-glucose; dTDP-D-forosamine; dTDP-3-methyl-4-oxo-2,6-dideoxy-D-glucose; dTDP-3-amino-3,6-dideoxy-alpha-D-galactopyranose; dTDP-3-dimethylamino-3,6-dideoxy-alpha-D-galactopyranose; dTDP-3-dehydro-6-deoxy-alpha-D-galactopyranose; dTDP-3-acetamido-3,6-dideoxy-alpha-D-galactopyranose; dTDP-alpha-D-fucofuranose; dTDP-3-O-methyl-4-oxo-2,6-dideoxy-L-mannose; dTDP-3-N,N-dimethylamino-2,3,6-trideoxy-4-keto-D-glucose; dTDP-3-N,N-dimethylamino-4-oxo-2,3,6-trideoxy-L-allose; dTDP-4-hydroxyamino-4,6-dideoxy-alpha-D-glucose; dTDP-4-deoxy-4-thio-alpha-D-digitoxose; dTDP-3-O-methyl-beta-L-rhamnose; dTDP-4-oxo-alpha-D-xylose; dTDP-4-oxo-2-deoxy-alpha-D-pentos-2-ene; dTDP-4-oxo-2-deoxy-beta-L-xylose; dTDP-4-amino-2,4-dideoxy-beta-L-xylose; dTDP-4-methylamino-2,4-dideoxy-beta-L-xylose; dTDP-4-ethylamino-3-O-methyl-2,4-dideoxy-L-threo-pentopyranose; dTDP-3-methyl-4-oxo-alpha-D-ribopyranose; dTDP-madurosamine

This pathway is Polyketide sugar unit biosynthesis - Lacticaseibacillus zeae.
KEGG pathway lze00523
Class: Metabolism > Metabolism of terpenoids and polyketides

Modules complete in this genome:
* dTDP-L-Rha biosynthesis, Glc-1P => dTDP-L-Rha (M00793)

Related pathways:
* Amino sugar and nucleotide sugar metabolism; Streptomycin biosynthesis
